# One carbon pool by folate - Luteolibacter sp. LG18
KEGG pathway lui00670
Organism: Luteolibacter sp. LG18 (Prokaryotes > Bacteria > Verrucomicrobiota > Luteolibacter)
Genes are placed on KEGG's reference pathway by orthology. The organism may not use every step.
Class: Metabolism > Metabolism of cofactors and vitamins

## C1-unit interconversion, prokaryotes (module M00140, partly present)
1. Tetrahydrofolate <=> 5,10-Methylenetetrahydrofolate. 5,10-Methylenetetrahydrofolate + Glycine + H2O <=> Tetrahydrofolate + L-Serine (R00945, EC 2.1.2.1). Catalysed by glycine hydroxymethyltransferase: llg_19260.
2. 5,10-Methylenetetrahydrofolate <=> 5,10-Methenyltetrahydrofolate. 5,10-Methylenetetrahydrofolate + NADP+ <=> 5,10-Methenyltetrahydrofolate + NADPH (R01220, EC 1.5.1.5). Catalysed by methylenetetrahydrofolate dehydrogenase (NADP+) / methenyltetrahydrofolate cyclohydrolase: folD (llg_21030).
3. 5,10-Methenyltetrahydrofolate <=> 10-Formyltetrahydrofolate. 5,10-Methenyltetrahydrofolate + H2O <=> 10-Formyltetrahydrofolate + H+ (R01655, EC 3.5.4.9). Catalysed by methylenetetrahydrofolate dehydrogenase (NADP+) / methenyltetrahydrofolate cyclohydrolase: folD.
4. 10-Formyltetrahydrofolate <=> Tetrahydrofolate. Reaction R00943. No gene is listed for this step.

## Methionine degradation (module M00035, partly present)
1. L-Methionine => S-Adenosyl-L-methionine. Orthophosphate + Diphosphate + S-Adenosyl-L-methionine <=> ATP + L-Methionine + H2O (R00177, EC 2.5.1.6). Catalysed by S-adenosylmethionine synthetase: metK (llg_45810).
2. S-Adenosyl-L-methionine => S-Adenosyl-L-homocysteine. Reaction R04858. No gene is listed for this step.
3. S-Adenosyl-L-homocysteine => L-Homocysteine. S-Adenosyl-L-homocysteine + H2O <=> Adenosine + L-Homocysteine (R00192, EC 3.13.2.1). Catalysed by adenosylhomocysteinase: ahcY (llg_45790).
4. L-Serine + L-Homocysteine => L-Cystathionine. Reaction R01290. No gene is listed for this step.

## Further reactions
* 5-Methyltetrahydrofolate <=> Tetrahydrofolate. 5-Methyltetrahydrofolate + L-Homocysteine <=> Tetrahydrofolate + L-Methionine (R00946, EC 2.1.1.13). Catalysed by 5-methyltetrahydrofolate--homocysteine methyltransferase: metH (llg_03860).
* Tetrahydrofolate <=> 5,10-Methylenetetrahydrofolate. [Protein]-S8-aminomethyldihydrolipoyllysine + Tetrahydrofolate <=> Dihydrolipoylprotein + 5,10-Methylenetetrahydrofolate + Ammonia (R04125, EC 2.1.2.10). Catalysed by glycine cleavage system T protein (aminomethyltransferase): gcvT (llg_36410).
* 5,10-Methylenetetrahydrofolate <=> Dihydrofolate. dUMP + 5,10-Methylenetetrahydrofolate <=> Dihydrofolate + dTMP (R02101, EC 2.1.1.45). Catalysed by thymidylate synthase: thyA (llg_25270).
* Dihydrofolate <=> Tetrahydrofolate. Tetrahydrofolate + NAD+ <=> Dihydrofolate + NADH + H+ (R00936, EC 1.5.1.3). Catalysed by dihydrofolate reductase: llg_25250.
* Dihydrofolate <=> Tetrahydrofolate. Tetrahydrofolate + NADP+ <=> Dihydrofolate + NADPH + H+ (R00939, EC 1.5.1.3). Catalysed by dihydrofolate reductase: llg_25250.
* 5,10-Methylenetetrahydrofolate => 5-Methyltetrahydrofolate. 5-Methyltetrahydrofolate + NAD+ <=> 5,10-Methylenetetrahydrofolate + NADH + H+ (R07168, EC 1.5.1.54). Catalysed by methylenetetrahydrofolate reductase (NADH): metF (llg_23970).
* 5,10-Methenyltetrahydrofolate => Folinic acid. Folinic acid <=> 5,10-Methenyltetrahydrofolate + H2O (R02300, EC 2.1.2.10). Catalysed by glycine cleavage system T protein (aminomethyltransferase): gcvT.
* 5,10-Methenyltetrahydrofolate => Tetrahydrofolate. 5'-Phosphoribosylglycinamide + 5,10-Methenyltetrahydrofolate + H2O <=> 5'-Phosphoribosyl-N-formylglycinamide + Tetrahydrofolate (R04326, EC 2.1.2.2). Catalysed by phosphoribosylglycinamide formyltransferase 1: purN (llg_15920).
* 10-Formyltetrahydrofolate => Tetrahydrofolate. 10-Formyltetrahydrofolate + H2O <=> Formate + Tetrahydrofolate (R00944, EC 3.5.1.10). Catalysed by formyltetrahydrofolate deformylase: purU (llg_29070).
* 10-Formyltetrahydrofolate <=> Tetrahydrofolate. 10-Formyltetrahydrofolate + 5'-Phosphoribosylglycinamide <=> Tetrahydrofolate + 5'-Phosphoribosyl-N-formylglycinamide (R04325, EC 2.1.2.2). Catalysed by phosphoribosylglycinamide formyltransferase 1: purN.
* 10-Formyltetrahydrofolate <=> Tetrahydrofolate. 10-Formyltetrahydrofolate + 1-(5'-Phosphoribosyl)-5-amino-4-imidazolecarboxamide <=> Tetrahydrofolate + 1-(5'-Phosphoribosyl)-5-formamido-4-imidazolecarboxamide (R04560, EC 2.1.2.3). Catalysed by phosphoribosylaminoimidazolecarboxamide formyltransferase / IMP cyclohydrolase: purH (llg_24640).
* Folate => Tetrahydrofolate. Tetrahydrofolate + 2 NAD+ <=> Folate + 2 NADH + 2 H+ (R00937, EC 1.5.1.3). Catalysed by dihydrofolate reductase: llg_25250.
* Folate => Tetrahydrofolate. Tetrahydrofolate + 2 NADP+ <=> Folate + 2 NADPH + 2 H+ (R00940, EC 1.5.1.3). Catalysed by dihydrofolate reductase: llg_25250.
* Folate <=> Dihydrofolate. Dihydrofolate + NAD+ <=> Folate + NADH + H+ (R02235, EC 1.5.1.3). Catalysed by dihydrofolate reductase: llg_25250.
* Folate <=> Dihydrofolate. Dihydrofolate + NADP+ <=> Folate + NADPH + H+ (R02236, EC 1.5.1.3). Catalysed by dihydrofolate reductase: llg_25250.

## Other genes on the map
* gcvP (llg_36390): glycine dehydrogenase (decarboxylating) [K00281; EC 1.4.4.2]
* lpd (llg_12580): dihydrolipoyl dehydrogenase [K00382; EC 1.8.1.4]
* gcvH (llg_36400): glycine cleavage system H protein [K02437]

## Modules complete in this genome
* Glycine cleavage system (M00621)
